A KEGG organism pathway
Organism: Octadecabacter sp. SW4 (Prokaryotes > Bacteria > Alphaproteobacteria > Octadecabacter)
Projected from a reference pathway through KEGG orthologs, so not all of it need apply to this organism.

Reactions
- Geranylgeranyl diphosphate => Prephytoene diphosphate. 2 Geranylgeranyl diphosphate <=> Diphosphate + Prephytoene diphosphate (R02065, EC 2.5.1.32). Catalysed by 15-cis-phytoene synthase: FTO60_08145.
- Prephytoene diphosphate => 15-cis-Phytoene. Prephytoene diphosphate <=> Diphosphate + 15-cis-Phytoene (R04218, EC 2.5.1.32). Catalysed by 15-cis-phytoene synthase: FTO60_08145.
- Prephytoene diphosphate => 15-cis-Phytoene. Prephytoene diphosphate <=> all-trans-Phytoene + Diphosphate (R07270, EC 2.5.1.32). Catalysed by 15-cis-phytoene synthase: FTO60_08145.

Compounds on the reference map, across all species
Geranylgeranyl diphosphate; trans,trans-Farnesyl diphosphate; beta-Carotene; Prephytoene diphosphate; Presqualene diphosphate; all-trans-Phytoene; all-trans-Phytofluene; 15-cis-Phytoene; all-trans-zeta-Carotene; all-trans-Neurosporene; Lycopene; alpha-Carotene; beta-Zeacarotene; gamma-Carotene; Abscisate; Zeaxanthin; Antheraxanthin; Astaxanthin; Canthaxanthin; Capsanthin; Capsorubin; delta-Carotene; Zeinoxanthin; beta-Cryptoxanthin; Echinenone; Lutein; Neoxanthin; Neurosporaxanthin; Torulene; Violaxanthin; Strigol; Phaseic acid; 9'-cis-Neoxanthin; 9-cis-Violaxanthin; Xanthoxin; Xanthoxic acid; Abscisic aldehyde; Abscisic alcohol; 8'-Hydroxyabscisate; 9,9'-dicis-zeta-Carotene; 7,9,7',9'-tetracis-Lycopene; 1'-Hydroxy-gamma-carotene; 1'-Hydroxytorulene; 1'-Hydroxy-gamma-carotene glucoside; 1'-Hydroxy-gamma-carotene glucoside ester; 3,4-Dehydrolycopene; 3,4-Dehydrorhodopin; Anhydrorhodovibrin; Rhodovibrin; Hydroxyspirilloxanthin; Spirilloxanthin; 2-Ketospirilloxanthin; 2,2'-Diketospirilloxanthin; 3,4-Dihydroanhydrorhodovibrin; 3',4'-Dihydrorhodovibrin; 3,4,3',4'-Tetrahydrospirilloxanthin; Chloroxanthin; 3,4-Dihydrospheroidene; Demethylspheroidene; Spheroidene; Hydroxyspheroidene; Spheroidenone; Hydroxyspheroidenone; Chlorobactene; Hydroxychlorobactene; Hydroxychlorobactene glucoside; Hydroxychlorobactene glucoside ester; (2'S)-Deoxymyxol 2'-(2,4-di-O-methyl-alpha-L-fucoside); (3R,2'S)-Myxol 2'-(2,4-di-O-methyl-alpha-L-fucoside); (2'S)-Deoxymyxol 2'-alpha-L-fucoside; (3R,2'S)-Myxol 2'-alpha-L-fucoside; (3S,2'S)-4-Ketomyxol 2'-alpha-L-fucoside; Isorenieratene; 3'-Hydroxyechinenone; 3-Hydroxyechinenone; Phoenicoxanthin; Adonixanthin; Zeaxanthin diglucoside; Abscisic acid glucose ester; Dihydrophaseic acid; alpha-Cryptoxanthin; Thermocryptoxanthin; Thermozeaxanthin; Thermobiszeaxanthin; 4,4'-Diapophytoene; 4,4'-Diaponeurosporene; 4,4'-Diaponeurosporenic acid; Glucosyl-4,4'-diaponeurosporenoate; Staphyloxanthin; Rhodopinal; Rhodopinal glucoside; (2S,2'S)-Oscillol; (2S,2'S)-Oscillol 2,2'-di(alpha-L-fucoside); epsilon-Carotene; R.g.-Keto I; R.g.-Keto III; Thiothece-474; Okenone; Caloxanthin; Nostoxanthin; 7,8-Dihydro-beta-carotene; beta-Isorenieratene; Astaxanthin diester; Strigolactone ABC-rings; 5-Deoxystrigol; 7,9,9'-tricis-Neurosporene; 9,15,9'-tricis-zeta-Carotene; 15,9'-dicis-Phytofluene; 1-Hydroxy-1,2-dihydrolycopene; 4,4'-Diapolycopene; 4,4'-Diapolycopenedial; 4'-Apo-beta,psi-caroten-4'-al; 9-cis-beta-Carotene; 9-cis-10'-Apo-beta-carotenal; Carlactone; 4,4'-Diapolycopene-4,4'-dioate; Dihydroisopentenyldehydrorhodopin; Isopentenyldehydrorhodopin; Dihydrobisanhydrobacterioruberin; 1'-Hydroxy-1',2'-dihydro-beta,psi-caroten-4'-one; Bisanhydrobacterioruberin; Monoanhydrobacterioruberin; Bacterioruberin

This pathway is Carotenoid biosynthesis - Octadecabacter sp. SW4.
KEGG pathway oct00906
Class: Metabolism > Metabolism of terpenoids and polyketides

Related pathways
- Terpenoid backbone biosynthesis
